# SapurV1A.0105s0160 targets (part 1 of 2)

Organism: Salix purpurea
Source: PlantRegMap
Method: promoter scan with the factor's binding motif, no further support

Genes with the motif in their promoter (1995):
SapurV1A.0345s0280, SapurV1A.5107s0020, SapurV1A.0477s0050, SapurV1A.0023s0830, SapurV1A.0102s0390, SapurV1A.0111s0190, SapurV1A.1466s0070, SapurV1A.0001s1560, SapurV1A.1195s0060, SapurV1A.0558s0140, SapurV1A.1139s0080, SapurV1A.0411s0090, SapurV1A.0027s0330, SapurV1A.0805s0130, SapurV1A.0459s0120, SapurV1A.0079s0240, SapurV1A.0728s0040, SapurV1A.2377s0020, SapurV1A.0072s0330, SapurV1A.0034s0250, SapurV1A.1178s0040, SapurV1A.1038s0070, SapurV1A.0841s0040, SapurV1A.0412s0230, SapurV1A.7879s0010,
SapurV1A.0915s0050, SapurV1A.0650s0100, SapurV1A.0036s0570, SapurV1A.0407s0240, SapurV1A.0053s0530, SapurV1A.0276s0290, SapurV1A.0615s0080, SapurV1A.1133s0030, SapurV1A.0186s0060, SapurV1A.1694s0020, SapurV1A.0003s0700, SapurV1A.0152s0500, SapurV1A.0264s0270, SapurV1A.0192s0370, SapurV1A.2986s0030, SapurV1A.2116s0010, SapurV1A.4372s0020, SapurV1A.0309s0250, SapurV1A.0013s1060, SapurV1A.2754s0040, SapurV1A.0201s0100, SapurV1A.0024s0880, SapurV1A.0485s0090, SapurV1A.0020s0360, SapurV1A.2968s0010,
SapurV1A.5492s0010, SapurV1A.0532s0140, SapurV1A.7810s0010, SapurV1A.1366s0100, SapurV1A.2117s0050, SapurV1A.2144s0020, SapurV1A.0976s0160, SapurV1A.0064s0200, SapurV1A.0218s0020, SapurV1A.1066s0010, SapurV1A.0177s0030, SapurV1A.1491s0070, SapurV1A.0130s0150, SapurV1A.0077s0520, SapurV1A.0213s0330, SapurV1A.0219s0100, SapurV1A.0130s0360, SapurV1A.0104s0340, SapurV1A.3131s0010, SapurV1A.0415s0060, SapurV1A.0176s0540, SapurV1A.1579s0010, SapurV1A.0063s0020, SapurV1A.0617s0060, SapurV1A.3530s0010,
SapurV1A.0039s0280, SapurV1A.1433s0010, SapurV1A.0105s0130, SapurV1A.0524s0030, SapurV1A.0031s0300, SapurV1A.0060s0310, SapurV1A.0199s0030, SapurV1A.0070s0920, SapurV1A.0263s0110, SapurV1A.0079s0420, SapurV1A.3018s0010, SapurV1A.1944s0070, SapurV1A.0165s0120, SapurV1A.0406s0110, SapurV1A.1076s0060, SapurV1A.0756s0070, SapurV1A.0047s0470, SapurV1A.0017s0900, SapurV1A.0615s0200, SapurV1A.2183s0040, SapurV1A.2354s0020, SapurV1A.2641s0010, SapurV1A.0167s0210, SapurV1A.1151s0120, SapurV1A.0728s0230,
SapurV1A.0068s0530, SapurV1A.1647s0030, SapurV1A.3092s0040, SapurV1A.0095s0200, SapurV1A.5510s0010, SapurV1A.0117s0090, SapurV1A.0186s0220, SapurV1A.0877s0010, SapurV1A.0503s0060, SapurV1A.0152s0370, SapurV1A.1183s0080, SapurV1A.0013s1020, SapurV1A.2187s0040, SapurV1A.0001s1750, SapurV1A.0792s0010, SapurV1A.0266s0280, SapurV1A.0141s0290, SapurV1A.0165s0140, SapurV1A.0058s0250, SapurV1A.1134s0050, SapurV1A.2962s0010, SapurV1A.0161s0010, SapurV1A.1458s0010, SapurV1A.0596s0150, SapurV1A.0778s0040,
SapurV1A.0837s0080, SapurV1A.0645s0050, SapurV1A.2388s0030, SapurV1A.0304s0210, SapurV1A.0038s0170, SapurV1A.0494s0120, SapurV1A.0301s0010, SapurV1A.1089s0050, SapurV1A.0010s0360, SapurV1A.1694s0060, SapurV1A.0716s0150, SapurV1A.0344s0210, SapurV1A.0108s0330, SapurV1A.0106s0400, SapurV1A.0096s0440, SapurV1A.0456s0200, SapurV1A.1571s0080, SapurV1A.0067s0110, SapurV1A.0051s0480, SapurV1A.0019s0570, SapurV1A.2069s0040, SapurV1A.0429s0230, SapurV1A.1535s0020, SapurV1A.0536s0080, SapurV1A.0033s0550,
SapurV1A.3584s0010, SapurV1A.0348s0370, SapurV1A.0025s0020, SapurV1A.0967s0020, SapurV1A.0188s0100, SapurV1A.0112s0040, SapurV1A.0514s0040, SapurV1A.0288s0140, SapurV1A.0014s0370, SapurV1A.0449s0300, SapurV1A.1041s0060, SapurV1A.1331s0040, SapurV1A.0308s0210, SapurV1A.0299s0330, SapurV1A.0077s0040, SapurV1A.0046s0280, SapurV1A.1594s0010, SapurV1A.0059s0320, SapurV1A.1373s0040, SapurV1A.0229s0080, SapurV1A.0117s0490, SapurV1A.0369s0400, SapurV1A.0717s0050, SapurV1A.0804s0090, SapurV1A.0312s0250,
SapurV1A.0367s0260, SapurV1A.0166s0040, SapurV1A.2140s0020, SapurV1A.0017s0020, SapurV1A.0093s0530, SapurV1A.3543s0010, SapurV1A.0312s0060, SapurV1A.8654s0010, SapurV1A.1404s0010, SapurV1A.0016s0540, SapurV1A.0198s0100, SapurV1A.0117s0030, SapurV1A.3869s0010, SapurV1A.0239s0300, SapurV1A.0227s0010, SapurV1A.1311s0090, SapurV1A.0604s0260, SapurV1A.0493s0290, SapurV1A.0147s0040, SapurV1A.1070s0030, SapurV1A.1156s0020, SapurV1A.1302s0040, SapurV1A.0032s0580, SapurV1A.0624s0150, SapurV1A.0236s0320,
SapurV1A.0071s0340, SapurV1A.0014s1240, SapurV1A.1375s0020, SapurV1A.2274s0010, SapurV1A.0032s0600, SapurV1A.0510s0200, SapurV1A.0165s0010, SapurV1A.0162s0230, SapurV1A.1149s0090, SapurV1A.0099s0190, SapurV1A.0865s0040, SapurV1A.0468s0220, SapurV1A.0007s0180, SapurV1A.0601s0140, SapurV1A.0188s0060, SapurV1A.1595s0050, SapurV1A.0531s0220, SapurV1A.0574s0200, SapurV1A.0176s0350, SapurV1A.0092s0120, SapurV1A.0635s0150, SapurV1A.1631s0020, SapurV1A.3640s0010, SapurV1A.0017s0450, SapurV1A.0068s0460,
SapurV1A.1962s0010, SapurV1A.0871s0090, SapurV1A.0024s0500, SapurV1A.1026s0010, SapurV1A.0250s0130, SapurV1A.0056s0660, SapurV1A.0331s0120, SapurV1A.2754s0020, SapurV1A.0523s0090, SapurV1A.0242s0280, SapurV1A.0237s0070, SapurV1A.0117s0220, SapurV1A.1480s0060, SapurV1A.1092s0050, SapurV1A.0139s0460, SapurV1A.0733s0100, SapurV1A.0004s1040, SapurV1A.0604s0180, SapurV1A.0537s0090, SapurV1A.0157s0090, SapurV1A.2674s0020, SapurV1A.2872s0020, SapurV1A.0513s0030, SapurV1A.0239s0210, SapurV1A.0236s0100,
SapurV1A.5612s0010, SapurV1A.0173s0180, SapurV1A.0004s0480, SapurV1A.0054s0580, SapurV1A.0041s0050, SapurV1A.0001s0280, SapurV1A.0088s0080, SapurV1A.1251s0040, SapurV1A.0302s0120, SapurV1A.0171s0430, SapurV1A.0224s0010, SapurV1A.0049s0020, SapurV1A.0072s0240, SapurV1A.0782s0020, SapurV1A.0184s0160, SapurV1A.1868s0010, SapurV1A.0112s0100, SapurV1A.0164s0100, SapurV1A.1225s0100, SapurV1A.0659s0030, SapurV1A.0123s0460, SapurV1A.2664s0040, SapurV1A.0458s0030, SapurV1A.0010s0110, SapurV1A.0001s0200,
SapurV1A.0010s1190, SapurV1A.0320s0140, SapurV1A.2549s0030, SapurV1A.0174s0170, SapurV1A.1964s0030, SapurV1A.0416s0130, SapurV1A.0082s0360, SapurV1A.1409s0110, SapurV1A.0004s0490, SapurV1A.0725s0150, SapurV1A.0937s0030, SapurV1A.0388s0220, SapurV1A.0017s0670, SapurV1A.0080s0540, SapurV1A.0106s0490, SapurV1A.0545s0130, SapurV1A.0518s0210, SapurV1A.1464s0060, SapurV1A.1310s0030, SapurV1A.0671s0090, SapurV1A.4300s0010, SapurV1A.2248s0020, SapurV1A.0055s0140, SapurV1A.0137s0040, SapurV1A.0418s0160,
SapurV1A.0070s0690, SapurV1A.0086s0310, SapurV1A.0066s0120, SapurV1A.0514s0080, SapurV1A.0802s0080, SapurV1A.0017s1130, SapurV1A.2031s0010, SapurV1A.0514s0290, SapurV1A.0516s0150, SapurV1A.0617s0070, SapurV1A.2183s0050, SapurV1A.0021s0540, SapurV1A.0053s0100, SapurV1A.1947s0020, SapurV1A.0508s0160, SapurV1A.0342s0180, SapurV1A.1150s0150, SapurV1A.1430s0010, SapurV1A.0229s0040, SapurV1A.0171s0350, SapurV1A.0208s0350, SapurV1A.0578s0150, SapurV1A.0243s0260, SapurV1A.0017s0720, SapurV1A.0036s0300,
SapurV1A.3696s0010, SapurV1A.0261s0220, SapurV1A.2407s0010, SapurV1A.0959s0020, SapurV1A.0708s0170, SapurV1A.0960s0100, SapurV1A.1355s0060, SapurV1A.1648s0050, SapurV1A.0016s0530, SapurV1A.0703s0220, SapurV1A.0058s0410, SapurV1A.0018s0320, SapurV1A.0702s0030, SapurV1A.1575s0040, SapurV1A.0047s0150, SapurV1A.0195s0330, SapurV1A.0038s0770, SapurV1A.0134s0330, SapurV1A.0071s0410, SapurV1A.0698s0080, SapurV1A.2376s0020, SapurV1A.0136s0050, SapurV1A.0116s0210, SapurV1A.2662s0030, SapurV1A.1278s0040,
SapurV1A.0216s0210, SapurV1A.1730s0060, SapurV1A.1244s0060, SapurV1A.1630s0010, SapurV1A.0196s0380, SapurV1A.0533s0210, SapurV1A.0657s0060, SapurV1A.0301s0030, SapurV1A.0063s0180, SapurV1A.0024s0620, SapurV1A.0071s0440, SapurV1A.5639s0010, SapurV1A.0043s0300, SapurV1A.2716s0010, SapurV1A.2581s0020, SapurV1A.0498s0260, SapurV1A.0430s0060, SapurV1A.1284s0050, SapurV1A.0924s0020, SapurV1A.0239s0310, SapurV1A.0316s0160, SapurV1A.0210s0130, SapurV1A.0176s0380, SapurV1A.0184s0180, SapurV1A.0128s0360,
SapurV1A.0876s0020, SapurV1A.0817s0030, SapurV1A.0699s0260, SapurV1A.0684s0150, SapurV1A.0350s0260, SapurV1A.0163s0200, SapurV1A.0773s0060, SapurV1A.0004s0530, SapurV1A.1248s0050, SapurV1A.0041s0400, SapurV1A.0690s0190, SapurV1A.0258s0240, SapurV1A.0057s0380, SapurV1A.0647s0040, SapurV1A.0914s0090, SapurV1A.4323s0020, SapurV1A.0872s0020, SapurV1A.0010s0860, SapurV1A.0345s0290, SapurV1A.2445s0010, SapurV1A.0065s0130, SapurV1A.0020s0660, SapurV1A.1355s0040, SapurV1A.0005s0790, SapurV1A.2520s0020,
SapurV1A.1404s0030, SapurV1A.0976s0130, SapurV1A.5879s0010, SapurV1A.0459s0240, SapurV1A.0071s0350, SapurV1A.0038s0920, SapurV1A.0374s0070, SapurV1A.1508s0060, SapurV1A.0077s0290, SapurV1A.0509s0090, SapurV1A.0554s0030, SapurV1A.0311s0290, SapurV1A.0059s0570, SapurV1A.0164s0310, SapurV1A.1330s0030, SapurV1A.0174s0220, SapurV1A.0153s0230, SapurV1A.0181s0240, SapurV1A.0361s0260, SapurV1A.0016s0700, SapurV1A.3052s0020, SapurV1A.3635s0010, SapurV1A.1906s0020, SapurV1A.1258s0110, SapurV1A.0625s0170,
SapurV1A.0028s0460, SapurV1A.0463s0140, SapurV1A.0855s0050, SapurV1A.0282s0150, SapurV1A.6167s0010, SapurV1A.1531s0010, SapurV1A.0094s0290, SapurV1A.2336s0020, SapurV1A.0161s0220, SapurV1A.0857s0010, SapurV1A.0131s0330, SapurV1A.0647s0050, SapurV1A.0730s0150, SapurV1A.0090s0700, SapurV1A.2313s0020, SapurV1A.0510s0220, SapurV1A.0122s0560, SapurV1A.0501s0060, SapurV1A.0107s0090, SapurV1A.0336s0100, SapurV1A.0332s0140, SapurV1A.0855s0030, SapurV1A.6676s0010, SapurV1A.0185s0010, SapurV1A.1334s0040,
SapurV1A.0362s0300, SapurV1A.0120s0430, SapurV1A.1176s0180, SapurV1A.0890s0080, SapurV1A.0684s0130, SapurV1A.0165s0030, SapurV1A.0236s0270, SapurV1A.0662s0030, SapurV1A.0268s0270, SapurV1A.2160s0020, SapurV1A.1603s0070, SapurV1A.0226s0140, SapurV1A.0525s0030, SapurV1A.0093s0260, SapurV1A.0164s0300, SapurV1A.0047s0410, SapurV1A.0534s0290, SapurV1A.0100s0100, SapurV1A.0202s0400, SapurV1A.0092s0140, SapurV1A.1258s0140, SapurV1A.0243s0240, SapurV1A.0495s0020, SapurV1A.0270s0120, SapurV1A.0092s0380,
SapurV1A.0059s0770, SapurV1A.2808s0020, SapurV1A.0406s0270, SapurV1A.0077s0370, SapurV1A.0494s0040, SapurV1A.0458s0210, SapurV1A.0646s0050, SapurV1A.0151s0240, SapurV1A.0869s0070, SapurV1A.0114s0580, SapurV1A.0320s0100, SapurV1A.5854s0010, SapurV1A.0278s0140, SapurV1A.0787s0110, SapurV1A.0082s0070, SapurV1A.0252s0140, SapurV1A.0798s0110, SapurV1A.1544s0060, SapurV1A.0020s0550, SapurV1A.0081s0570, SapurV1A.3019s0010, SapurV1A.0894s0180, SapurV1A.0082s0400, SapurV1A.0188s0030, SapurV1A.0133s0200,
SapurV1A.1238s0060, SapurV1A.0063s0500, SapurV1A.0580s0040, SapurV1A.0138s0190, SapurV1A.0007s1040, SapurV1A.0263s0190, SapurV1A.1257s0080, SapurV1A.0181s0210, SapurV1A.0798s0100, SapurV1A.0261s0110, SapurV1A.1226s0040, SapurV1A.0169s0190, SapurV1A.0352s0140, SapurV1A.0061s0280, SapurV1A.2137s0030, SapurV1A.0662s0020, SapurV1A.0343s0040, SapurV1A.0829s0020, SapurV1A.0586s0120, SapurV1A.0106s0100, SapurV1A.0476s0020, SapurV1A.5003s0010, SapurV1A.0701s0130, SapurV1A.0005s1230, SapurV1A.0155s0040,
SapurV1A.0376s0270, SapurV1A.0316s0120, SapurV1A.0675s0090, SapurV1A.1680s0030, SapurV1A.0736s0040, SapurV1A.0080s0030, SapurV1A.0838s0010, SapurV1A.3489s0020, SapurV1A.0530s0080, SapurV1A.0050s0340, SapurV1A.0957s0010, SapurV1A.0198s0150, SapurV1A.0173s0150, SapurV1A.3003s0030, SapurV1A.5616s0010, SapurV1A.0130s0260, SapurV1A.0814s0020, SapurV1A.0036s1190, SapurV1A.1866s0020, SapurV1A.0459s0090, SapurV1A.3518s0020, SapurV1A.0281s0070, SapurV1A.1486s0080, SapurV1A.0226s0020, SapurV1A.0100s0210,
SapurV1A.0015s0770, SapurV1A.2838s0020, SapurV1A.0799s0120, SapurV1A.0136s0060, SapurV1A.0976s0140, SapurV1A.0306s0280, SapurV1A.0386s0160, SapurV1A.0171s0410, SapurV1A.0953s0030, SapurV1A.0042s0390, SapurV1A.1377s0010, SapurV1A.0061s0480, SapurV1A.0899s0140, SapurV1A.1120s0020, SapurV1A.0059s0620, SapurV1A.0361s0300, SapurV1A.0596s0100, SapurV1A.0215s0310, SapurV1A.0093s0450, SapurV1A.0225s0130, SapurV1A.1167s0070, SapurV1A.1376s0020, SapurV1A.0264s0440, SapurV1A.0307s0110, SapurV1A.0107s0220,
SapurV1A.0057s0100, SapurV1A.0227s0290, SapurV1A.0306s0160, SapurV1A.0302s0160, SapurV1A.1444s0010, SapurV1A.0477s0230, SapurV1A.0297s0090, SapurV1A.0456s0020, SapurV1A.0459s0100, SapurV1A.1877s0040, SapurV1A.0970s0080, SapurV1A.0073s0220, SapurV1A.0029s0550, SapurV1A.0100s0260, SapurV1A.0168s0190, SapurV1A.0436s0110, SapurV1A.0804s0110, SapurV1A.1382s0020, SapurV1A.1843s0030, SapurV1A.0407s0120, SapurV1A.1457s0090, SapurV1A.1413s0040, SapurV1A.1044s0040, SapurV1A.0104s0240, SapurV1A.0129s0190,
SapurV1A.0356s0170, SapurV1A.0468s0160, SapurV1A.2526s0020, SapurV1A.0611s0080, SapurV1A.1668s0010, SapurV1A.0258s0300, SapurV1A.1604s0030, SapurV1A.0998s0030, SapurV1A.0943s0050, SapurV1A.6501s0010, SapurV1A.0220s0460, SapurV1A.0881s0010, SapurV1A.0166s0260, SapurV1A.0419s0270, SapurV1A.0064s0470, SapurV1A.0382s0290, SapurV1A.0577s0240, SapurV1A.0025s0280, SapurV1A.0264s0450, SapurV1A.0019s1060, SapurV1A.0156s0160, SapurV1A.0862s0190, SapurV1A.0592s0150, SapurV1A.0042s0780, SapurV1A.0004s0690,
SapurV1A.1043s0020, SapurV1A.0625s0070, SapurV1A.0750s0140, SapurV1A.0302s0110, SapurV1A.0153s0150, SapurV1A.0149s0560, SapurV1A.1332s0070, SapurV1A.0061s0020, SapurV1A.2439s0020, SapurV1A.0621s0020, SapurV1A.0058s0170, SapurV1A.0010s0180, SapurV1A.0543s0210, SapurV1A.0165s0160, SapurV1A.0280s0290, SapurV1A.0164s0020, SapurV1A.0605s0010, SapurV1A.0147s0030, SapurV1A.6497s0010, SapurV1A.0041s0860, SapurV1A.0514s0210, SapurV1A.0041s0280, SapurV1A.0846s0090, SapurV1A.1061s0010, SapurV1A.0208s0060,
SapurV1A.2030s0010, SapurV1A.0789s0060, SapurV1A.0029s0060, SapurV1A.0033s0600, SapurV1A.0115s0050, SapurV1A.1417s0050, SapurV1A.3088s0030, SapurV1A.3582s0030, SapurV1A.0507s0250, SapurV1A.1212s0070, SapurV1A.0273s0130, SapurV1A.1143s0070, SapurV1A.0263s0050, SapurV1A.0101s0010, SapurV1A.0307s0030, SapurV1A.0838s0030, SapurV1A.0230s0280, SapurV1A.0104s0320, SapurV1A.1095s0020, SapurV1A.1531s0040, SapurV1A.0523s0220, SapurV1A.0004s0010, SapurV1A.0085s0180, SapurV1A.5743s0010, SapurV1A.1131s0040,
SapurV1A.0080s0290, SapurV1A.1356s0040, SapurV1A.0160s0030, SapurV1A.0361s0190, SapurV1A.0065s0420, SapurV1A.0071s0630, SapurV1A.1755s0020, SapurV1A.0253s0050, SapurV1A.0570s0020, SapurV1A.0595s0060, SapurV1A.0020s0640, SapurV1A.0194s0070, SapurV1A.0114s0160, SapurV1A.0632s0080, SapurV1A.1158s0050, SapurV1A.0465s0080, SapurV1A.1790s0050, SapurV1A.0825s0050, SapurV1A.2143s0010, SapurV1A.2516s0020, SapurV1A.0246s0120, SapurV1A.0254s0210, SapurV1A.0161s0100, SapurV1A.0252s0240, SapurV1A.0024s0270,
SapurV1A.1660s0030, SapurV1A.2748s0010, SapurV1A.0043s0030, SapurV1A.0021s0790, SapurV1A.0220s0240, SapurV1A.0095s0560, SapurV1A.0797s0020, SapurV1A.0361s0230, SapurV1A.0018s0150, SapurV1A.0022s0630, SapurV1A.0005s1180, SapurV1A.1720s0030, SapurV1A.0976s0060, SapurV1A.0114s0570, SapurV1A.0023s0680, SapurV1A.0951s0040, SapurV1A.0382s0010, SapurV1A.0364s0050, SapurV1A.0151s0290, SapurV1A.0845s0080, SapurV1A.0210s0110, SapurV1A.2349s0060, SapurV1A.1156s0150, SapurV1A.0388s0210, SapurV1A.0850s0130,
SapurV1A.0036s1090, SapurV1A.0308s0180, SapurV1A.3126s0030, SapurV1A.0014s0780, SapurV1A.0878s0120, SapurV1A.0394s0280, SapurV1A.0495s0110, SapurV1A.5927s0010, SapurV1A.0643s0040, SapurV1A.0002s0810, SapurV1A.0040s0570, SapurV1A.0004s0220, SapurV1A.2003s0050, SapurV1A.2746s0020, SapurV1A.0009s0740, SapurV1A.5283s0010, SapurV1A.0372s0200, SapurV1A.0725s0050, SapurV1A.0657s0150, SapurV1A.0250s0060, SapurV1A.0332s0260, SapurV1A.0086s0020, SapurV1A.0013s0880, SapurV1A.0377s0030, SapurV1A.0059s0780,
SapurV1A.1780s0010, SapurV1A.0191s0020, SapurV1A.0345s0080, SapurV1A.0328s0090, SapurV1A.0726s0180, SapurV1A.0124s0500, SapurV1A.0970s0030, SapurV1A.0253s0390, SapurV1A.1461s0040, SapurV1A.0776s0160, SapurV1A.0205s0330, SapurV1A.0095s0040, SapurV1A.0051s0420, SapurV1A.0579s0030, SapurV1A.0403s0020, SapurV1A.0096s0300, SapurV1A.0764s0030, SapurV1A.0271s0180, SapurV1A.0409s0060, SapurV1A.1556s0030, SapurV1A.0474s0090, SapurV1A.0076s0250, SapurV1A.2163s0010, SapurV1A.0134s0280, SapurV1A.1638s0080,
SapurV1A.1917s0050, SapurV1A.2815s0010, SapurV1A.0939s0050, SapurV1A.0097s0200, SapurV1A.0009s0950, SapurV1A.0006s0170, SapurV1A.0140s0240, SapurV1A.0012s0580, SapurV1A.1165s0030, SapurV1A.0124s0300, SapurV1A.1124s0100, SapurV1A.0490s0290, SapurV1A.0362s0020, SapurV1A.0283s0270, SapurV1A.0047s0260, SapurV1A.0201s0040, SapurV1A.1034s0040, SapurV1A.1573s0060, SapurV1A.1355s0030, SapurV1A.0060s0080, SapurV1A.0888s0120, SapurV1A.0089s0080, SapurV1A.1200s0130, SapurV1A.0420s0320, SapurV1A.0068s0230,
SapurV1A.0537s0170, SapurV1A.0577s0010, SapurV1A.0155s0390, SapurV1A.0125s0460, SapurV1A.2777s0020, SapurV1A.0476s0040, SapurV1A.2168s0010, SapurV1A.2815s0020, SapurV1A.0933s0050, SapurV1A.0022s0660, SapurV1A.1151s0100, SapurV1A.0390s0240, SapurV1A.0147s0500, SapurV1A.0308s0230, SapurV1A.1304s0100, SapurV1A.0577s0040, SapurV1A.2742s0030, SapurV1A.4388s0010, SapurV1A.0450s0200, SapurV1A.4957s0010, SapurV1A.0158s0390, SapurV1A.2070s0010, SapurV1A.0075s0220, SapurV1A.4401s0010, SapurV1A.0711s0070,
SapurV1A.0750s0070, SapurV1A.0007s0820, SapurV1A.0221s0140, SapurV1A.3400s0020, SapurV1A.0650s0080, SapurV1A.0957s0070, SapurV1A.4879s0010, SapurV1A.0017s0290, SapurV1A.0679s0020, SapurV1A.0201s0260, SapurV1A.0039s0370, SapurV1A.0019s1050, SapurV1A.0516s0040, SapurV1A.0506s0200, SapurV1A.0267s0180, SapurV1A.0103s0330, SapurV1A.2904s0020, SapurV1A.0949s0030, SapurV1A.0857s0230, SapurV1A.0266s0460, SapurV1A.0106s0180, SapurV1A.0032s0720, SapurV1A.0237s0140, SapurV1A.0981s0030, SapurV1A.0056s0090,
SapurV1A.0018s0280, SapurV1A.0923s0010, SapurV1A.0330s0140, SapurV1A.1676s0040, SapurV1A.2325s0030, SapurV1A.2443s0030, SapurV1A.0193s0120, SapurV1A.0277s0020, SapurV1A.0001s1950, SapurV1A.0326s0240, SapurV1A.0117s0230, SapurV1A.1213s0060, SapurV1A.1133s0040, SapurV1A.0183s0220, SapurV1A.0603s0030, SapurV1A.0003s0650, SapurV1A.0166s0400, SapurV1A.6877s0010, SapurV1A.0890s0150, SapurV1A.0059s0120, SapurV1A.0540s0050, SapurV1A.0205s0320, SapurV1A.0013s0990, SapurV1A.0068s0760, SapurV1A.0001s1670,
SapurV1A.0594s0050, SapurV1A.0227s0100, SapurV1A.0128s0180, SapurV1A.0340s0220, SapurV1A.0007s0750, SapurV1A.0186s0580, SapurV1A.3551s0010, SapurV1A.1090s0050, SapurV1A.1342s0010, SapurV1A.0124s0320, SapurV1A.0263s0100, SapurV1A.0087s0080, SapurV1A.0806s0150, SapurV1A.0210s0200, SapurV1A.0055s0360, SapurV1A.0648s0130, SapurV1A.0210s0040, SapurV1A.0006s0700, SapurV1A.0266s0290, SapurV1A.1183s0050, SapurV1A.0518s0060, SapurV1A.0444s0280, SapurV1A.0167s0130, SapurV1A.0015s0710, SapurV1A.0159s0250,
SapurV1A.0378s0210, SapurV1A.0033s0220, SapurV1A.0196s0040, SapurV1A.0544s0250, SapurV1A.0357s0090, SapurV1A.0088s0700, SapurV1A.0599s0010, SapurV1A.0286s0040, SapurV1A.0173s0070, SapurV1A.2968s0020, SapurV1A.5954s0010, SapurV1A.0180s0280, SapurV1A.0625s0030, SapurV1A.0620s0120, SapurV1A.0885s0050, SapurV1A.1003s0060, SapurV1A.0552s0050, SapurV1A.0507s0060, SapurV1A.1246s0020, SapurV1A.0090s0210, SapurV1A.0517s0090, SapurV1A.0036s0580, SapurV1A.3117s0020, SapurV1A.0657s0190, SapurV1A.1065s0060,
SapurV1A.0028s0730, SapurV1A.1482s0030, SapurV1A.0102s0070, SapurV1A.0017s0710, SapurV1A.0035s0550, SapurV1A.0525s0130, SapurV1A.1930s0010, SapurV1A.0139s0180, SapurV1A.0024s0010, SapurV1A.2770s0010, SapurV1A.1016s0070, SapurV1A.0618s0180, SapurV1A.0053s0180, SapurV1A.0460s0030, SapurV1A.0025s0880, SapurV1A.0878s0130, SapurV1A.1197s0090, SapurV1A.0084s0250, SapurV1A.1362s0010, SapurV1A.0190s0220, SapurV1A.0309s0090, SapurV1A.0123s0470, SapurV1A.0023s0500, SapurV1A.0183s0150, SapurV1A.0321s0080,
SapurV1A.0010s0630, SapurV1A.0353s0030, SapurV1A.0260s0290, SapurV1A.0079s0010, SapurV1A.0706s0110, SapurV1A.0569s0100, SapurV1A.0065s0270, SapurV1A.1087s0080, SapurV1A.0305s0070, SapurV1A.0020s0720, SapurV1A.0063s0400, SapurV1A.2162s0020, SapurV1A.0727s0010, SapurV1A.0767s0070, SapurV1A.0110s0100, SapurV1A.0316s0020, SapurV1A.0618s0090, SapurV1A.0009s0150, SapurV1A.0220s0190, SapurV1A.0896s0010, SapurV1A.0305s0130, SapurV1A.0272s0130, SapurV1A.0714s0010, SapurV1A.0435s0020, SapurV1A.0346s0030,
SapurV1A.0495s0090, SapurV1A.1013s0010, SapurV1A.5725s0010, SapurV1A.0031s0470, SapurV1A.1820s0050, SapurV1A.1125s0040, SapurV1A.3163s0020, SapurV1A.0425s0120, SapurV1A.0028s0020, SapurV1A.1429s0050, SapurV1A.2497s0010, SapurV1A.0022s0490, SapurV1A.0005s1320, SapurV1A.0272s0220, SapurV1A.0553s0010, SapurV1A.0837s0070, SapurV1A.1396s0040, SapurV1A.1879s0010, SapurV1A.2334s0020, SapurV1A.0061s0620, SapurV1A.7809s0010, SapurV1A.0010s0210, SapurV1A.0085s0220, SapurV1A.0200s0380, SapurV1A.1822s0030
